Dimethylallyl diphosphate biosynthesis in Jiangella ureilytica

Class: Isoprenoid biosynthesis. Proteins placed by automatic annotation (unreviewed entries).

Sub-pathway: dimethylallyl diphosphate from (2E)-4-hydroxy-3-methylbutenyl diphosphate
Step 1 of 1: 4-hydroxy-3-methylbut-2-enyl diphosphate reductase (EC 1.17.7.4). Genes: ispH (E1212_14465, A0A4R4RMC2)
  isopentenyl diphosphate + 2 oxidized [2Fe-2S]-[ferredoxin] + H2O = (2E)-4-hydroxy-3-methylbut-2-enyl diphosphate + 2 reduced [2Fe-2S]-[ferredoxin] + 2 H(+) [RHEA:24488]
  dimethylallyl diphosphate + 2 oxidized [2Fe-2S]-[ferredoxin] + H2O = (2E)-4-hydroxy-3-methylbut-2-enyl diphosphate + 2 reduced [2Fe-2S]-[ferredoxin] + 2 H(+) [RHEA:24825]

Sub-pathway: dimethylallyl diphosphate from isopentenyl diphosphate
Step 1 of 1: isopentenyl-diphosphate Delta-isomerase (EC 5.3.3.2). Genes: idi (E1212_04975, A0A4R4RTY3)
  isopentenyl diphosphate = dimethylallyl diphosphate [RHEA:23284]
